Pathway: C5-Branched dibasic acid metabolism - Glutamicibacter ectropisis
KEGG pathway gey00660
Organism: Glutamicibacter ectropisis (Prokaryotes > Bacteria > Actinomycetota > Glutamicibacter)
The steps and any description are KEGG's general ones. This genome's genes are matched to them by orthology.
Only part of this genome's gene assignments is listed here.
Class: Metabolism > Carbohydrate metabolism

Reactions
- (R)-2-Methylmalate <=> 2-Methylmaleate. (R)-2-Methylmalate <=> 2-Methylmaleate + H2O (R03896, EC 4.2.1.35). Catalysed by 3-isopropylmalate/(R)-2-methylmalate dehydratase large subunit: leuC (QMQ05_07085); 3-isopropylmalate/(R)-2-methylmalate dehydratase small subunit: leuD (QMQ05_07090).
- 2-Methylmaleate <=> D-erythro-3-Methylmalate. 2-Methylmaleate + H2O <=> D-erythro-3-Methylmalate (R03898, EC 4.2.1.35). Catalysed by 3-isopropylmalate/(R)-2-methylmalate dehydratase large subunit: leuC; 3-isopropylmalate/(R)-2-methylmalate dehydratase small subunit: leuD.
- Pyruvate => (S)-2-Acetolactate. (S)-2-Acetolactate + CO2 <=> 2 Pyruvate (R00226, EC 2.2.1.6). Catalysed by acetolactate synthase I/II/III large subunit: QMQ05_06760; acetolactate synthase I/III small subunit: ilvN (QMQ05_06765).
- Itaconate <=> Itaconyl-CoA. ATP + Itaconate + CoA <=> ADP + Orthophosphate + Itaconyl-CoA (R02404, EC 6.2.1.5). Catalysed by succinyl-CoA synthetase alpha subunit: sucD (QMQ05_02895); succinyl-CoA synthetase beta subunit: sucC (QMQ05_02890).
